Organism: Microbacterium caowuchunii. Proteins placed by automatic annotation (unreviewed entries).

Member: trehalose-phosphatase (EC 3.1.3.12). Genes: otsB (F6B40_04235, A0A5N0TL81)
  alpha,alpha-trehalose 6-phosphate + H2O = alpha,alpha-trehalose + phosphate [RHEA:23420]
Other members. Genes: treZ (F6B40_09650, A0A5N0TE98)

Pathway: trehalose biosynthesis (glycan biosynthesis) in Microbacterium caowuchunii.
